Organism: Secale cereale
Source: MapMan bin assignment (PLAZA 5.0)

Genes assigned to this bin (1):
- GWHGASIY005669

MapMan bin: RNA processing > pre-mRNA splicing > U6-associated LSm accessory ribonucleoprotein complex > component LSm8
Identifier: 16.2.3.8
Parent bin: RNA processing > pre-mRNA splicing > U6-associated LSm accessory ribonucleoprotein complex
